L-lysine degradation via saccharopine pathway in Parvularcula marina

Class: Amino-acid degradation. Proteins placed by automatic annotation (unreviewed entries).

Sub-pathway: glutaryl-CoA from L-lysine
Step 6 of 6: dihydrolipoyllysine-residue succinyltransferase (EC 2.3.1.61). Genes: DX908_02070 (A0A371RFE8)
  N(6)-[(R)-dihydrolipoyl]-L-lysyl-[protein] + succinyl-CoA = N(6)-[(R)-S(8)-succinyldihydrolipoyl]-L-lysyl-[protein] + CoA [RHEA:15213]
